Bacterial secretion system - Metamycoplasma subdolum
KEGG pathway msud03070
Organism: Metamycoplasma subdolum (Prokaryotes > Bacteria > Mycoplasmatota > Metamycoplasma)
The steps and any description are KEGG's general ones. This genome's genes are matched to them by orthology.
Only part of this genome's gene assignments is listed here.
Class: Environmental Information Processing > Membrane transport

Gram-negative bacteria secrete a wide range of proteins whose functions include biogenesis of organelles, such as pilli and flagella, nutrient acquisition, virulence, and efflux of drugs and other toxins. Six distinct secretion systems have been shown to mediate protein export through the inner and outer membranes of Gram-negative bacteria. These pathways are highly conserved throughout the Gram-negative bacterial species. In Gram-positive bacteria, secreted proteins are commonly translocated across the single membrane by the Sec pathway or the two-arginine (Tat) pathway.

Genes
* secA (R9C05_01395): preprotein translocase subunit SecA [K03070; EC 7.4.2.8]
* secE (R9C05_02020): preprotein translocase subunit SecE [K03073]
* secG (R9C05_01205): preprotein translocase subunit SecG [K03075]
* secY (R9C05_01495): preprotein translocase subunit SecY [K03076]
* ffh (R9C05_01260): signal recognition particle subunit SRP54 [K03106; EC 3.6.5.4]
* ftsY (R9C05_02605): fused signal recognition particle receptor [K03110]
